Phenylacetate degradation in Kribbella antibiotica

Class: Aromatic compound metabolism. Proteins placed by automatic annotation (unreviewed entries).

Member: phenylacetate--CoA ligase (EC 6.2.1.30). Genes: paaF (E1263_20090, A0A4R4ZJA8)
  2-phenylacetate + ATP + CoA = phenylacetyl-CoA + AMP + diphosphate [RHEA:20956]
